A KEGG organism pathway
Organism: Mycoplasma yeatsii (Prokaryotes > Bacteria > Mycoplasmatota > Mycoplasma)
Projected from a reference pathway through KEGG orthologs, so not all of it need apply to this organism.

[Reactions]
  Nicotinate D-ribonucleotide <=> Deamino-NAD+. ATP + Nicotinate D-ribonucleotide <=> Diphosphate + Deamino-NAD+ (R03005, EC 2.7.7.18). Catalysed by nicotinate-nucleotide adenylyltransferase: nadD (MYE_01705).
  Deamino-NAD+ => NAD+. ATP + Deamino-NAD+ + Ammonia <=> AMP + Diphosphate + NAD+ (R00189, EC 6.3.1.5). Catalysed by NAD+ synthase: nadE (MYE_01690).
  Nicotinate D-ribonucleotide <=> Nicotinate. Nicotinate D-ribonucleotide + Diphosphate + ADP + Orthophosphate <=> Nicotinate + 5-Phospho-alpha-D-ribose 1-diphosphate + ATP + H2O + H+ (R01724, EC 6.3.4.21). Catalysed by nicotinate phosphoribosyltransferase: pncB (MYE_03245).
  Nicotinate D-ribonucleoside <=> Nicotinate. Nicotinate D-ribonucleoside + Orthophosphate <=> Nicotinate + alpha-D-Ribose 1-phosphate + H+ (R02295, EC 2.4.2.1). Catalysed by purine-nucleoside phosphorylase: deoD (MYE_03645).
  Nicotinamide => Nicotinate. Nicotinamide + H2O <=> Nicotinate + Ammonia (R01268, EC 3.5.1.19). Catalysed by nicotinamidase/pyrazinamidase: pncA (MYE_03855).
  Nicotinamide D-ribonucleotide <=> NAD+. ATP + Nicotinamide D-ribonucleotide <=> Diphosphate + NAD+ (R00137, EC 2.7.7.18). Catalysed by nicotinate-nucleotide adenylyltransferase: nadD.
  NAD+ => NADP+. ATP + NAD+ <=> ADP + NADP+ (R00104, EC 2.7.1.23). Catalysed by NAD+ kinase: ppnK (MYE_02130).
  Nicotinamide D-ribonucleotide => Nicotinate D-ribonucleotide. Nicotinamide D-ribonucleotide + H2O <=> Nicotinate D-ribonucleotide + Ammonia (R02322, EC 3.5.1.42). Catalysed by nicotinamide-nucleotide amidase: cinA (MYE_01875).
  Nicotinamide-beta-riboside <=> Nicotinamide. Nicotinamide-beta-riboside + Orthophosphate <=> Nicotinamide + alpha-D-Ribose 1-phosphate (R02294, EC 2.4.2.1). Catalysed by purine-nucleoside phosphorylase: deoD.

Name of this pathway: Nicotinate and nicotinamide metabolism - Mycoplasma yeatsii
KEGG pathway myt00760
Class: Metabolism > Metabolism of cofactors and vitamins
